Pathway: Phenylalanine, tyrosine and tryptophan biosynthesis - Acidovorax facilis
KEGG pathway afac00400
Organism: Acidovorax facilis (Prokaryotes > Bacteria > Betaproteobacteria > Acidovorax)
Projected from a reference pathway through KEGG orthologs, so not all of it need apply to this organism.
Only part of this genome's gene assignments is listed here.
Class: Metabolism > Amino acid metabolism

[Tryptophan biosynthesis, chorismate => tryptophan (module M00023, complete in this genome)]
Step 1: Chorismate => Anthranilate. Chorismate + Ammonia <=> Anthranilate + Pyruvate + H2O (R00985, EC 4.1.3.27). Catalysed by anthranilate synthase component I: trpE (ACN9MJ_23000). Alternatively: Chorismate + L-Glutamine <=> Anthranilate + Pyruvate + L-Glutamate (R00986, EC 4.1.3.27). Catalysed by anthranilate synthase component I: trpE.
Step 2: Anthranilate <=> N-(5-Phospho-D-ribosyl)anthranilate. Reaction R01073.
Step 3: N-(5-Phospho-D-ribosyl)anthranilate <=> 1-(2-Carboxyphenylamino)-1-deoxy-D-ribulose 5-phosphate. Reaction R03509.
Step 4: 1-(2-Carboxyphenylamino)-1-deoxy-D-ribulose 5-phosphate <=> Indoleglycerol phosphate. Reaction R03508.
Step 5: Indoleglycerol phosphate <=> L-Tryptophan. L-Serine + Indoleglycerol phosphate <=> L-Tryptophan + D-Glyceraldehyde 3-phosphate + H2O (R02722, EC 4.2.1.20). Catalysed by tryptophan synthase alpha chain: trpA (ACN9MJ_18465).

[Phenylalanine biosynthesis, chorismate => phenylpyruvate => phenylalanine (module M00024, complete in this genome)]
Step 1: Chorismate <=> Prephenate (R01715, EC 5.4.99.5). Catalysed by chorismate mutase / prephenate dehydratase: pheA (ACN9MJ_10355).
Step 2: Prephenate => Phenylpyruvate. Prephenate <=> Phenylpyruvate + H2O + CO2 (R01373, EC 4.2.1.51). Catalysed by chorismate mutase / prephenate dehydratase: pheA.
Step 3: Phenylpyruvate <=> L-Phenylalanine. L-Phenylalanine + 2-Oxoglutarate <=> Phenylpyruvate + L-Glutamate (R00694, EC 2.6.1.1). Catalysed by aspartate aminotransferase: ACN9MJ_18755.

[Further reactions]
- 2-Dehydro-3-deoxy-D-arabino-heptonate 7-phosphate => 3-Dehydroquinate. 2-Dehydro-3-deoxy-D-arabino-heptonate 7-phosphate <=> 3-Dehydroquinate + Orthophosphate (R03083, EC 4.2.3.4). Catalysed by 3-dehydroquinate synthase: aroB (ACN9MJ_05180).
- 3-Dehydroquinate <=> 3-Dehydroshikimate. 3-Dehydroquinate <=> 3-Dehydroshikimate + H2O (R03084, EC 4.2.1.10). Catalysed by 3-dehydroquinate dehydratase II: aroQ (ACN9MJ_08765).
- 5-O-(1-Carboxyvinyl)-3-phosphoshikimate => Chorismate. 5-O-(1-Carboxyvinyl)-3-phosphoshikimate <=> Chorismate + Orthophosphate (R01714, EC 4.2.3.5). Catalysed by chorismate synthase: aroC (ACN9MJ_16955).
- 3-(4-Hydroxyphenyl)pyruvate <=> L-Tyrosine. L-Tyrosine + 2-Oxoglutarate <=> 3-(4-Hydroxyphenyl)pyruvate + L-Glutamate (R00734, EC 2.6.1.1). Catalysed by aspartate aminotransferase: ACN9MJ_18755.
- L-Arogenate => L-Phenylalanine. L-Arogenate <=> L-Phenylalanine + H2O + CO2 (R00691, EC 4.2.1.51). Catalysed by chorismate mutase / prephenate dehydratase: pheA.
- Indoleglycerol phosphate <=> Indole. Indoleglycerol phosphate <=> Indole + D-Glyceraldehyde 3-phosphate (R02340, EC 4.2.1.20). Catalysed by tryptophan synthase alpha chain: trpA.
- Indole => L-Tryptophan. L-Serine + Indole <=> L-Tryptophan + H2O (R00674, EC 4.2.1.20). Catalysed by tryptophan synthase alpha chain: trpA.
- L-Phenylalanine => L-Tyrosine. Tetrahydrobiopterin + L-Phenylalanine + Oxygen <=> Dihydrobiopterin + L-Tyrosine + H2O (R01795, EC 1.14.16.1). Catalysed by phenylalanine-4-hydroxylase: phhA (ACN9MJ_03715).

[Modules complete in this genome]
- Shikimate pathway, phosphoenolpyruvate + erythrose-4P => chorismate (M00022)
- Tryptophan biosynthesis, chorismate => tryptophan (M00023)
- Phenylalanine biosynthesis, chorismate => phenylpyruvate => phenylalanine (M00024)
